Disease: Polyendocrine-Polyneuropathy Syndrome
Species: Mus musculus
Database: Rat Genome Database disease ontology annotations
Identifier: DOID:9004244
Synonyms: PEPNS
Parent terms: is a polyneuropathy; is a syndrome; is a endocrine system disease
Evidence codes: ISO sequence orthology

Genes annotated directly (1):
- Dmxl2 (Dmx-like 2): ISO from OMIM; ISO from ClinVar PMID:25248098
